Malonyl-CoA biosynthesis in Cereibacter sphaeroides 2.4.1

Class: Lipid metabolism. Proteins placed by automatic annotation (unreviewed entries).

Sub-pathway: malonyl-CoA from acetyl-CoA
Step 1 of 1: biotin carboxylase (EC 6.3.4.14). Genes: accC (RSP_0191, Q3J1H2)
  N(6)-biotinyl-L-lysyl-[protein] + hydrogencarbonate + ATP = N(6)-carboxybiotinyl-L-lysyl-[protein] + ADP + phosphate + H(+) [RHEA:13501]
Step 1 of 1: acetyl-CoA carboxytransferase (EC 2.1.3.15). Genes: accD (RSP_0929, Q3IZC3)
  N(6)-carboxybiotinyl-L-lysyl-[protein] + acetyl-CoA = N(6)-biotinyl-L-lysyl-[protein] + malonyl-CoA [RHEA:54728]
